Organism: Zoysia pacifica
Source: PlantRegMap
Method: promoter motif matches that lie in conserved elements or pass the FunTFBS conservation filter

Targets with a functional binding site (FunTFBS) (33):
Zpz_sc00018.1.g00860.1.sm.mkhc, Zpz_sc00070.1.g00170.1.sm.mk, Zpz_sc00070.1.g00220.1.sm.mk, Zpz_sc00088.1.g00240.1.sm.mkhc, Zpz_sc00109.1.g00530.1.sm.mkhc, Zpz_sc00144.1.g00250.1.sm.mkhc, Zpz_sc00275.1.g00380.1.am.mkhc, Zpz_sc00302.1.g00330.1.am.mk, Zpz_sc00443.1.g00370.1.am.mk, Zpz_sc00640.1.g00100.1.sm.mk, Zpz_sc00700.1.g00080.1.am.mk, Zpz_sc00704.1.g00050.1.am.mk, Zpz_sc00753.1.g00070.1.am.mk, Zpz_sc00769.1.g00050.1.sm.mk, Zpz_sc00778.1.g00270.1.am.mk, Zpz_sc00891.1.g00040.1.sm.mkhc, Zpz_sc00926.1.g00160.1.sm.mkhc, Zpz_sc00986.1.g00020.1.am.mk, Zpz_sc01055.1.g00030.1.sm.mkhc, Zpz_sc01202.1.g00080.1.sm.mk, Zpz_sc01528.1.g00040.1.sm.mkhc, Zpz_sc01577.1.g00130.1.am.mk, Zpz_sc01661.1.g00060.1.am.mk, Zpz_sc01770.1.g00140.1.sm.mk, Zpz_sc02873.1.g00010.1.am.mk,
Zpz_sc02939.1.g00030.1.sm.mk, Zpz_sc03110.1.g00030.1.sm.mkhc, Zpz_sc03174.1.g00040.1.sm.mkhc, Zpz_sc03306.1.g00030.1.sm.mk, Zpz_sc03314.1.g00050.1.sm.mk, Zpz_sc03328.1.g00050.1.sm.mk, Zpz_sc03501.1.g00040.1.am.mk, Zpz_sc04408.1.g00030.1.sm.mkhc

Targets with a motif in a conserved element (123):
Zpz_sc00638.1.g00150.1.sm.mk, Zpz_sc01693.1.g00030.1.sm.mk, Zpz_sc00701.1.g00060.1.am.mkhc, Zpz_sc04167.1.g00030.1.am.mk, Zpz_sc00586.1.g00140.1.es.mkhc, Zpz_sc00060.1.g00150.1.sm.mk, Zpz_sc00027.1.g01020.1.am.mk, Zpz_sc02207.1.g00050.1.sm.mkhc, Zpz_sc00291.1.g00090.1.sm.mkhc, Zpz_sc01663.1.g00150.1.sm.mkhc, Zpz_sc01131.1.g00160.1.am.mk, Zpz_sc00103.1.g00150.1.sm.mk, Zpz_sc02580.1.g00080.1.sm.mkhc, Zpz_sc00986.1.g00130.1.sm.mkhc, Zpz_sc00197.1.g00380.1.am.mk, Zpz_sc01140.1.g00150.1.am.mk, Zpz_sc01967.1.g00030.1.am.mkhc, Zpz_sc00399.1.g00090.1.am.mkhc, Zpz_sc01860.1.g00030.1.am.mkhc, Zpz_sc02446.1.g00030.1.sm.mk, Zpz_sc00947.1.g00160.1.sm.mkhc, Zpz_sc02372.1.g00090.1.sm.mk, Zpz_sc00777.1.g00110.1.sm.mkhc, Zpz_sc03530.1.g00030.1.sm.mk, Zpz_sc03062.1.g00070.1.am.mkhc,
Zpz_sc05139.1.g00010.1.am.mk, Zpz_sc03929.1.g00040.1.am.mkhc, Zpz_sc03148.1.g00020.1.es.mkhc, Zpz_sc02316.1.g00070.1.sm.mkhc, Zpz_sc03887.1.g00040.1.sm.mkhc, Zpz_sc00306.1.g00260.1.sm.mkhc, Zpz_sc01482.1.g00170.1.sm.mk, Zpz_sc03209.1.g00010.1.am.mk, Zpz_sc02245.1.g00080.1.am.mkhc, Zpz_sc01102.1.g00060.1.sm.mk, Zpz_sc00275.1.g00480.1.am.mk, Zpz_sc02272.1.g00050.1.am.mkhc, Zpz_sc00249.1.g00020.1.sm.mkhc, Zpz_sc05051.1.g00020.1.am.mk, Zpz_sc00337.1.g00270.1.am.mk, Zpz_sc01474.1.g00030.1.am.mk, Zpz_sc02648.1.g00030.1.am.mkhc, Zpz_sc04267.1.g00050.1.sm.mk, Zpz_sc01149.1.g00180.1.am.mk, Zpz_sc00346.1.g00010.1.sm.mk, Zpz_sc00690.1.g00090.1.am.mk, Zpz_sc00075.1.g00140.1.am.mk, Zpz_sc00058.1.g00800.1.am.mkhc, Zpz_sc01552.1.g00010.1.am.mk, Zpz_sc00459.1.g00120.1.es.mkhc,
Zpz_sc01025.1.g00120.1.am.mk, Zpz_sc01843.1.g00050.1.sm.mkhc, Zpz_sc01287.1.g00080.1.am.mkhc, Zpz_sc00237.1.g00620.1.am.mk, Zpz_sc02409.1.g00080.1.sm.mkhc, Zpz_sc00036.1.g01050.1.am.mk, Zpz_sc01881.1.g00070.1.sm.mk, Zpz_sc00702.1.g00140.1.am.mk, Zpz_sc00164.1.g00600.1.am.mk, Zpz_sc00020.1.g00460.1.am.mk, Zpz_sc01577.1.g00060.1.am.mk, Zpz_sc00946.1.g00040.1.am.mk, Zpz_sc00062.1.g00250.1.am.mk, Zpz_sc00627.1.g00230.1.sm.mk, Zpz_sc04082.1.g00020.1.sm.mk, Zpz_sc00565.1.g00130.1.am.mk, Zpz_sc00030.1.g00860.1.sm.mkhc, Zpz_sc01502.1.g00070.1.am.mk, Zpz_sc00172.1.g00360.1.am.mkhc, Zpz_sc00187.1.g00640.1.sm.mkhc, Zpz_sc04314.1.g00010.1.am.mk, Zpz_sc00467.1.g00020.1.es.mkhc, Zpz_sc00821.1.g00060.1.am.mkhc, Zpz_sc05051.1.g00030.1.am.mk, Zpz_sc00037.1.g00230.1.sm.mkhc,
Zpz_sc02316.1.g00080.1.am.mk, Zpz_sc01146.1.g00290.1.sm.mk, Zpz_sc00368.1.g00380.1.sm.mkhc, Zpz_sc03085.1.g00060.1.sm.mk, Zpz_sc00375.1.g00260.1.am.mk, Zpz_sc00092.1.g00480.1.am.mk, Zpz_sc00854.1.g00330.1.am.mk, Zpz_sc00292.1.g00400.1.am.mk, Zpz_sc00389.1.g00280.1.es.mkhc, Zpz_sc00166.1.g00260.1.am.mk, Zpz_sc00638.1.g00140.1.am.mk, Zpz_sc00518.1.g00100.1.am.mkhc, Zpz_sc02620.1.g00040.1.am.mk, Zpz_sc03505.1.g00080.1.am.mk, Zpz_sc00706.1.g00150.1.am.mk, Zpz_sc00040.1.g00290.1.am.mkhc, Zpz_sc01932.1.g00160.1.sm.mk, Zpz_sc00161.1.g00450.1.am.mk, Zpz_sc01230.1.g00030.1.sm.mkhc, Zpz_sc00086.1.g00300.1.sm.mk, Zpz_sc03310.1.g00040.1.am.mk, Zpz_sc00273.1.g00200.1.am.mk, Zpz_sc03314.1.g00040.1.sm.mkhc, Zpz_sc00145.1.g00160.1.am.mk, Zpz_sc00249.1.g00030.1.am.mk,
Zpz_sc05236.1.g00020.1.am.mk, Zpz_sc01661.1.g00010.1.sm.mkhc, Zpz_sc00337.1.g00230.1.am.mk, Zpz_sc02232.1.g00070.1.sm.mk, Zpz_sc00276.1.g00270.1.am.mk, Zpz_sc02578.1.g00030.1.am.mk, Zpz_sc00097.1.g00570.1.sm.mkhc, Zpz_sc01432.1.g00140.1.sm.mkhc, Zpz_sc00375.1.g00290.1.am.mk, Zpz_sc00930.1.g00060.1.sm.mk, Zpz_sc00149.1.g00550.1.am.mk, Zpz_sc00018.1.g00370.1.am.mk, Zpz_sc02181.1.g00090.1.sm.mk, Zpz_sc03196.1.g00070.1.sm.mkhc, Zpz_sc00480.1.g00240.1.sm.mk, Zpz_sc01828.1.g00060.1.sm.mkhc, Zpz_sc00445.1.g00360.1.am.mk, Zpz_sc03807.1.g00040.1.am.mk, Zpz_sc00291.1.g00150.1.am.mkhc, Zpz_sc00079.1.g00160.1.sm.mkhc, Zpz_sc04861.1.g00010.1.am.mkhc, Zpz_sc00032.1.g00310.1.am.mk, Zpz_sc00139.1.g00090.1.am.mk

Regulon: Zpz_sc01770.1.g00140.1.sm.mk targets
